A KEGG organism pathway
Organism: Brevundimonas pondensis (Prokaryotes > Bacteria > Alphaproteobacteria > Brevundimonas)
Derived from the reference map by orthology, which does not show that the pathway is active here.

Reaction sequence 1
1. L-Tyrosine <=> 3-(4-Hydroxyphenyl)pyruvate. L-Tyrosine + 2-Oxoglutarate <=> 3-(4-Hydroxyphenyl)pyruvate + L-Glutamate (R00734, EC 2.6.1.1, 2.6.1.9). Catalysed by aspartate aminotransferase: IFE19_10495; histidinol-phosphate aminotransferase: IFE19_00855.
2. 3-(4-Hydroxyphenyl)pyruvate => Homogentisate. 3-(4-Hydroxyphenyl)pyruvate + Oxygen <=> Homogentisate + CO2 (R02521, EC 1.13.11.27). Catalysed by 4-hydroxyphenylpyruvate dioxygenase: hppD (IFE19_01610).
3. Homogentisate => 4-Maleylacetoacetate. Homogentisate + Oxygen <=> 4-Maleylacetoacetate (R02519, EC 1.13.11.5). Catalysed by homogentisate 1,2-dioxygenase: IFE19_02080.
4. 4-Maleylacetoacetate <=> 4-Fumarylacetoacetate (R03181, EC 5.2.1.2). Catalysed by maleylacetoacetate isomerase: maiA (IFE19_06505), maiA (IFE19_17100).
5. 4-Fumarylacetoacetate => Acetoacetate + Fumarate. Acetoacetate + Fumarate <=> 4-Fumarylacetoacetate + H2O (R01364, EC 3.7.1.2). Catalysed by fumarylacetoacetate (FAA) hydrolase: IFE19_01580.

Further reactions
- 5-Carboxymethyl-2-hydroxymuconate <=> 5-Carboxy-2-oxohept-3-enedioate (R04379, EC 5.3.3.10). Catalysed by 5-carboxymethyl-2-hydroxymuconate isomerase: IFE19_09205.
- 2,5-Dihydroxybenzoate => Maleylpyruvate. 2,5-Dihydroxybenzoate + Oxygen <=> Maleylpyruvate (R02656, EC 1.13.11.4). Catalysed by gentisate 1,2-dioxygenase: gtdA (IFE19_06490).
- 3-Fumarylpyruvate => Pyruvate + Fumarate. 3-Fumarylpyruvate + H2O <=> Fumarate + Pyruvate (R01085, EC 3.7.1.20). Catalysed by fumarylpyruvate hydrolase: IFE19_06495, IFE19_17095.

Name of this pathway: Tyrosine metabolism - Brevundimonas pondensis
KEGG pathway bpon00350
Class: Metabolism > Amino acid metabolism
